UMP biosynthesis via de novo pathway in Cryobacterium algoritolerans

Class: Pyrimidine metabolism. Proteins placed by automatic annotation (unreviewed entries).

Sub-pathway: (S)-dihydroorotate from bicarbonate
Step 1 of 3: carbamoyl-phosphate synthase (glutamine-hydrolyzing) (EC 6.3.5.5); glutaminase (EC 3.5.1.2). Genes: carA (E3O19_09855, A0A4V6QH03)
  hydrogencarbonate + L-glutamine + 2 ATP + H2O = carbamoyl phosphate + L-glutamate + 2 ADP + phosphate + 2 H(+) [RHEA:18633]
  L-glutamine + H2O = L-glutamate + NH4(+) [RHEA:15889]
Step 1 of 3: carbamoyl-phosphate synthase (glutamine-hydrolyzing) (EC 6.3.5.5); carbamoyl-phosphate synthase (ammonia) (EC 6.3.4.16). Genes: carB (E3O19_09860, A0A4R8WUK8)
  hydrogencarbonate + L-glutamine + 2 ATP + H2O = carbamoyl phosphate + L-glutamate + 2 ADP + phosphate + 2 H(+) [RHEA:18633]
  hydrogencarbonate + NH4(+) + 2 ATP = carbamoyl phosphate + 2 ADP + phosphate + 2 H(+) [RHEA:18029]
Step 2 of 3: aspartate carbamoyltransferase (EC 2.1.3.2). Genes: pyrB (E3O19_09840, A0A4R8WTM7)
  carbamoyl phosphate + L-aspartate = N-carbamoyl-L-aspartate + phosphate + H(+) [RHEA:20013]
Step 3 of 3: dihydroorotase (EC 3.5.2.3). Genes: pyrC (E3O19_09845, A0A4R8WSE6)
  (S)-dihydroorotate + H2O = N-carbamoyl-L-aspartate + H(+) [RHEA:24296]

Sub-pathway: orotate from (S)-dihydroorotate (quinone route)
Step 1 of 1: dihydroorotate dehydrogenase (quinone) (EC 1.3.5.2). Genes: pyrD (E3O19_14965, A0A4R8WKR7)
  (S)-dihydroorotate + a quinone = orotate + a quinol [RHEA:30187]

Sub-pathway: UMP from orotate
Step 1 of 2: orotate phosphoribosyltransferase (EC 2.4.2.10). Genes: pyrE (E3O19_08100, A0A4R8WT20)
  orotidine 5'-phosphate + diphosphate = orotate + 5-phospho-alpha-D-ribose 1-diphosphate [RHEA:10380]
Step 2 of 2: orotidine-5'-phosphate decarboxylase (EC 4.1.1.23). Genes: pyrF (E3O19_09865, A0A4R8WXI2)
  orotidine 5'-phosphate + H(+) = UMP + CO2 [RHEA:11596]

Not placed at a step:
Member. Genes: pyrD (E3O19_13950, A0A4R8WKP4)
  (S)-dihydroorotate + A = orotate + AH2 [RHEA:18073]
